Organism: Micromonospora matsumotoense. Proteins placed by automatic annotation (unreviewed entries).

Sub-pathway: CoA from (R)-pantothenate
Step 1 of 5: pantothenate kinase (EC 2.7.1.33). Genes: coaX (GA0070216_109119, A0A1C4ZE35)
  (R)-pantothenate + ATP = (R)-4'-phosphopantothenate + ADP + H(+) [RHEA:16373]
Step 3 of 5: phosphopantothenoylcysteine decarboxylase (EC 4.1.1.36); phosphopantothenate--cysteine ligase (CTP) (EC 6.3.2.5). Genes: coaBC (GA0070216_12522, A0A1C5AS21)
  N-[(R)-4-phosphopantothenoyl]-L-cysteine + H(+) = (R)-4'-phosphopantetheine + CO2 [RHEA:16793]
  (R)-4'-phosphopantothenate + L-cysteine + CTP = N-[(R)-4-phosphopantothenoyl]-L-cysteine + CMP + diphosphate + H(+) [RHEA:19397]
Step 4 of 5: pantetheine-phosphate adenylyltransferase (EC 2.7.7.3). Genes: coaD (GA0070216_103454, A0A1C4WMD4), coaD (GA0070216_106175, A0A1C4YFR0)
  (R)-4'-phosphopantetheine + ATP + H(+) = 3'-dephospho-CoA + diphosphate [RHEA:19801]
Step 5 of 5: dephospho-CoA kinase (EC 2.7.1.24). Genes: coaE (GA0070216_101225, A0A1C4U3F6)
  3'-dephospho-CoA + ATP = ADP + CoA + H(+) [RHEA:18245]

Pathway: coenzyme A biosynthesis (cofactor biosynthesis) in Micromonospora matsumotoense.
